Purine nucleoside salvage in Thermasporomyces composti

Class: Purine metabolism. Proteins placed by automatic annotation (unreviewed entries).

Member: purine-nucleoside phosphorylase (EC 2.4.2.1). Genes: DFJ64_1174 (A0A3D9V512)
  a purine D-ribonucleoside + phosphate = a purine nucleobase + alpha-D-ribose 1-phosphate [RHEA:19805]
Member: purine-nucleoside phosphorylase (EC 2.4.2.1). Genes: DFJ64_2900 (A0A3D9V841)
  a purine 2'-deoxy-D-ribonucleoside + phosphate = a purine nucleobase + 2-deoxy-alpha-D-ribose 1-phosphate [RHEA:36431]
